Pentose and glucuronate interconversions - Lactobacillus taiwanensis
KEGG pathway lta00040
Organism: Lactobacillus taiwanensis (Prokaryotes > Bacteria > Bacilli > Lactobacillus)
Genes are placed on KEGG's reference pathway by orthology. The organism may not use every step.
Class: Metabolism > Carbohydrate metabolism

[Reactions]
  beta-D-Glucuronoside => D-Glucuronate. H2O + beta-D-Glucuronoside <=> D-Glucuronate + Alcohol (R01478, EC 3.2.1.31). Catalysed by beta-glucuronidase: uidA (H1A07_04755).
  D-Glucose 1-phosphate => UDP-glucose. UTP + D-Glucose 1-phosphate <=> Diphosphate + UDP-glucose (R00289, EC 2.7.7.9). Catalysed by UTP--glucose-1-phosphate uridylyltransferase: galU (H1A07_03200).
  D-Ribulose 5-phosphate <=> D-Xylulose 5-phosphate (R01529, EC 5.1.3.1). Catalysed by ribulose-phosphate 3-epimerase: rpe (H1A07_03485).
